5-phospho-alpha-D-ribose 1-diphosphate biosynthesis in Aphelocoma coerulescens

Class: Metabolic intermediate biosynthesis. Proteins placed by automatic annotation (unreviewed entries).

Sub-pathway: 5-phospho-alpha-D-ribose 1-diphosphate from D-ribose 5-phosphate (route I)
Step 1 of 1: ribose-phosphate diphosphokinase (EC 2.7.6.1). Genes: Prps2 (APHCOE_R12537, A0A7K7BPC2)
  D-ribose 5-phosphate + ATP = 5-phospho-alpha-D-ribose 1-diphosphate + AMP + H(+) [RHEA:15609]
